# Vancomycin resistance - Polaribacter litorisediminis
KEGG pathway plit01502
Organism: Polaribacter litorisediminis (Prokaryotes > Bacteria > Bacteroidota > Polaribacter)
Projected from a reference pathway through KEGG orthologs, so not all of it need apply to this organism.
Class: Human Diseases > Drug resistance: antimicrobial

Genes:
K8354_07750: M15 family metallopeptidase [K08641; EC 3.4.13.22]
K8354_01655: D-alanine--D-alanine ligase [K01921; EC 6.3.2.4]
alr (K8354_13665): alanine racemase [K01775; EC 5.1.1.1]
K8354_09490: UDP-N-acetylmuramoyl-tripeptide--D-alanyl-D-alanine ligase [K01929; EC 6.3.2.10]
mraY (K8354_11215): phospho-N-acetylmuramoyl-pentapeptide-transferase [K01000; EC 2.7.8.13]
murG (K8354_11200): undecaprenyldiphospho-muramoylpentapeptide beta-N-acetylglucosaminyltransferase [K02563; EC 2.4.1.227]
